Glycerophospholipid metabolism in Thermococcus siculi

Class: Membrane lipid metabolism. Proteins placed by automatic annotation (unreviewed entries).

Member: geranylgeranylglycerol-phosphate geranylgeranyltransferase (EC 2.5.1.42). Genes: ubiA (A3L11_04245, A0A2Z2MPB3)
  sn-3-O-(geranylgeranyl)glycerol 1-phosphate + (2E,6E,10E)-geranylgeranyl diphosphate = 2,3-bis-O-(geranylgeranyl)-sn-glycerol 1-phosphate + diphosphate [RHEA:18109]
Member: sn-glycerol-1-phosphate dehydrogenase (EC 1.1.1.261). Genes: egsA (A3L11_10175, A0A2Z2MSC5)
  sn-glycerol 1-phosphate + NADP(+) = dihydroxyacetone phosphate + NADPH + H(+) [RHEA:21416]
  sn-glycerol 1-phosphate + NAD(+) = dihydroxyacetone phosphate + NADH + H(+) [RHEA:21412]
Member: phosphoglycerol geranylgeranyltransferase (EC 2.5.1.41). Genes: A3L11_10070 (A0A2Z2MSA7)
  sn-glycerol 1-phosphate + (2E,6E,10E)-geranylgeranyl diphosphate = sn-3-O-(geranylgeranyl)glycerol 1-phosphate + diphosphate [RHEA:23404]
Member: CDP-2,3-bis-(O-geranylgeranyl)-sn-glycerol synthase (EC 2.7.7.67). Genes: carS (A3L11_02440, A0A2Z2MQU2)
  2,3-bis-O-(geranylgeranyl)-sn-glycerol 1-phosphate + CTP + H(+) = CDP-2,3-bis-O-(geranylgeranyl)-sn-glycerol + diphosphate [RHEA:25690]
Member. Genes: A3L11_06065 (A0A2Z2MPI1)
  a 2,3-bis-O-phytanyl-sn-glycerol 1-phospholipid + 8 A = a 2,3-bis-O-(geranylgeranyl)-sn-glycerol 1-phospholipid + 8 AH2 [RHEA:64376]
  archaetidylserine + 8 AH2 = 2,3-bis-O-phytanyl-sn-glycero-3-phospho-L-serine + 8 A [RHEA:84215]
  CDP-2,3-bis-O-(geranylgeranyl)-sn-glycerol + 8 AH2 = CDP-2,3-bis-O-(phytanyl)-sn-glycerol + 8 A [RHEA:84207]
  2,3-bis-O-(phytanyl)-sn-glycerol 1-phosphate + 8 A = 2,3-bis-O-(geranylgeranyl)-sn-glycerol 1-phosphate + 8 AH2 [RHEA:64368]
